LOC105157727 targets (part 1 of 2)
Sesamum indicum, PlantRegMap

Product: uncharacterized LOC105157727
Method: promoter scan with the factor's binding motif, no further support

Genes with the motif in their promoter (3814):
LOC105155188, LOC105155200, LOC105155202, LOC105155203, LOC105155230, LOC105155245, LOC105155250, LOC105155282, LOC105155293, LOC105155321, LOC105155358, LOC105155359, LOC105155384, LOC105155393, LOC105155394, LOC105155396, LOC105155424, LOC105155436, LOC105155471, LOC105155480, LOC105155487, LOC105155493, LOC105155499, LOC105155504, LOC105155507,
LOC105155511, LOC105155514, LOC105155515, LOC105155523, LOC105155528, LOC105155530, LOC105155535, LOC105155538, LOC105155547, LOC105155551, LOC105155552, LOC105155559, LOC105155564, LOC105155565, LOC105155566, LOC105155567, LOC105155572, LOC105155580, LOC105155585, LOC105155586, LOC105155607, LOC105155613, LOC105155625, LOC105155626, LOC105155640,
LOC105155645, LOC105155660, LOC105155664, LOC105155679, LOC105155687, LOC105155689, LOC105155693, LOC105155709, LOC105155712, LOC105155715, LOC105155724, LOC105155732, LOC105155737, LOC105155747, LOC105155770, LOC105155777, LOC105155781, LOC105155784, LOC105155790, LOC105155800, LOC105155802, LOC105155804, LOC105155819, LOC105155822, LOC105155823,
LOC105155833, LOC105155842, LOC105155848, LOC105155852, LOC105155853, LOC105155870, LOC105155878, LOC105155884, LOC105155896, LOC105155914, LOC105155917, LOC105155920, LOC105155926, LOC105155932, LOC105155939, LOC105155947, LOC105155951, LOC105155971, LOC105155972, LOC105155973, LOC105155979, LOC105155984, LOC105155985, LOC105155997, LOC105156006,
LOC105156021, LOC105156026, LOC105156027, LOC105156033, LOC105156036, LOC105156045, LOC105156047, LOC105156051, LOC105156054, LOC105156060, LOC105156061, LOC105156066, LOC105156067, LOC105156068, LOC105156076, LOC105156092, LOC105156093, LOC105156095, LOC105156104, LOC105156106, LOC105156107, LOC105156108, LOC105156110, LOC105156115, LOC105156116,
LOC105156118, LOC105156119, LOC105156120, LOC105156132, LOC105156139, LOC105156159, LOC105156161, LOC105156165, LOC105156173, LOC105156184, LOC105156197, LOC105156199, LOC105156201, LOC105156205, LOC105156208, LOC105156210, LOC105156229, LOC105156232, LOC105156239, LOC105156244, LOC105156248, LOC105156256, LOC105156258, LOC105156261, LOC105156266,
LOC105156277, LOC105156280, LOC105156281, LOC105156282, LOC105156285, LOC105156291, LOC105156295, LOC105156297, LOC105156301, LOC105156312, LOC105156315, LOC105156322, LOC105156327, LOC105156336, LOC105156339, LOC105156344, LOC105156346, LOC105156348, LOC105156355, LOC105156358, LOC105156369, LOC105156380, LOC105156381, LOC105156388, LOC105156412,
LOC105156422, LOC105156427, LOC105156428, LOC105156432, LOC105156442, LOC105156446, LOC105156448, LOC105156462, LOC105156463, LOC105156467, LOC105156473, LOC105156478, LOC105156482, LOC105156493, LOC105156500, LOC105156504, LOC105156508, LOC105156515, LOC105156526, LOC105156540, LOC105156546, LOC105156548, LOC105156553, LOC105156557, LOC105156560,
LOC105156563, LOC105156564, LOC105156571, LOC105156572, LOC105156579, LOC105156583, LOC105156594, LOC105156595, LOC105156603, LOC105156607, LOC105156616, LOC105156631, LOC105156637, LOC105156645, LOC105156646, LOC105156647, LOC105156650, LOC105156665, LOC105156667, LOC105156669, LOC105156679, LOC105156680, LOC105156686, LOC105156687, LOC105156699,
LOC105156701, LOC105156710, LOC105156711, LOC105156722, LOC105156726, LOC105156731, LOC105156734, LOC105156749, LOC105156756, LOC105156770, LOC105156774, LOC105156775, LOC105156784, LOC105156788, LOC105156791, LOC105156800, LOC105156807, LOC105156818, LOC105156822, LOC105156827, LOC105156833, LOC105156837, LOC105156841, LOC105156867, LOC105156888,
LOC105156897, LOC105156909, LOC105156912, LOC105156917, LOC105156922, LOC105156926, LOC105156935, LOC105156936, LOC105156941, LOC105156947, LOC105156955, LOC105156959, LOC105156984, LOC105156986, LOC105156989, LOC105156990, LOC105156993, LOC105157002, LOC105157004, LOC105157009, LOC105157011, LOC105157017, LOC105157023, LOC105157025, LOC105157029,
LOC105157040, LOC105157054, LOC105157058, LOC105157088, LOC105157092, LOC105157097, LOC105157098, LOC105157103, LOC105157108, LOC105157109, LOC105157110, LOC105157112, LOC105157117, LOC105157123, LOC105157155, LOC105157161, LOC105157168, LOC105157170, LOC105157180, LOC105157182, LOC105157183, LOC105157213, LOC105157221, LOC105157223, LOC105157238,
LOC105157241, LOC105157253, LOC105157267, LOC105157301, LOC105157316, LOC105157318, LOC105157324, LOC105157330, LOC105157355, LOC105157356, LOC105157359, LOC105157369, LOC105157387, LOC105157389, LOC105157403, LOC105157409, LOC105157467, LOC105157475, LOC105157477, LOC105157483, LOC105157484, LOC105157486, LOC105157495, LOC105157499, LOC105157500,
LOC105157502, LOC105157515, LOC105157529, LOC105157534, LOC105157540, LOC105157543, LOC105157558, LOC105157567, LOC105157599, LOC105157603, LOC105157610, LOC105157622, LOC105157627, LOC105157630, LOC105157637, LOC105157639, LOC105157647, LOC105157650, LOC105157663, LOC105157665, LOC105157678, LOC105157680, LOC105157681, LOC105157682, LOC105157683,
LOC105157691, LOC105157693, LOC105157694, LOC105157719, LOC105157739, LOC105157740, LOC105157744, LOC105157750, LOC105157752, LOC105157775, LOC105157779, LOC105157785, LOC105157788, LOC105157798, LOC105157811, LOC105157818, LOC105157826, LOC105157828, LOC105157830, LOC105157838, LOC105157846, LOC105157849, LOC105157854, LOC105157861, LOC105157867,
LOC105157869, LOC105157872, LOC105157876, LOC105157880, LOC105157884, LOC105157886, LOC105157892, LOC105157894, LOC105157895, LOC105157897, LOC105157900, LOC105157905, LOC105157920, LOC105157921, LOC105157930, LOC105157932, LOC105157933, LOC105157936, LOC105157937, LOC105157957, LOC105157963, LOC105157967, LOC105157977, LOC105157986, LOC105157996,
LOC105157997, LOC105158001, LOC105158008, LOC105158020, LOC105158025, LOC105158026, LOC105158070, LOC105158088, LOC105158099, LOC105158102, LOC105158108, LOC105158125, LOC105158129, LOC105158141, LOC105158163, LOC105158170, LOC105158172, LOC105158183, LOC105158188, LOC105158200, LOC105158206, LOC105158214, LOC105158218, LOC105158222, LOC105158224,
LOC105158235, LOC105158240, LOC105158242, LOC105158243, LOC105158244, LOC105158250, LOC105158254, LOC105158259, LOC105158260, LOC105158267, LOC105158274, LOC105158287, LOC105158290, LOC105158292, LOC105158295, LOC105158306, LOC105158317, LOC105158325, LOC105158328, LOC105158340, LOC105158348, LOC105158352, LOC105158354, LOC105158384, LOC105158386,
LOC105158393, LOC105158394, LOC105158396, LOC105158421, LOC105158433, LOC105158444, LOC105158446, LOC105158455, LOC105158458, LOC105158463, LOC105158464, LOC105158466, LOC105158467, LOC105158483, LOC105158498, LOC105158500, LOC105158501, LOC105158542, LOC105158559, LOC105158562, LOC105158564, LOC105158565, LOC105158567, LOC105158568, LOC105158573,
LOC105158575, LOC105158580, LOC105158588, LOC105158593, LOC105158604, LOC105158608, LOC105158609, LOC105158612, LOC105158635, LOC105158641, LOC105158648, LOC105158674, LOC105158682, LOC105158683, LOC105158688, LOC105158698, LOC105158703, LOC105158705, LOC105158721, LOC105158724, LOC105158736, LOC105158741, LOC105158744, LOC105158753, LOC105158754,
LOC105158761, LOC105158765, LOC105158772, LOC105158776, LOC105158782, LOC105158789, LOC105158798, LOC105158799, LOC105158801, LOC105158809, LOC105158810, LOC105158814, LOC105158822, LOC105158823, LOC105158826, LOC105158828, LOC105158831, LOC105158834, LOC105158835, LOC105158838, LOC105158844, LOC105158850, LOC105158852, LOC105158855, LOC105158862,
LOC105158865, LOC105158886, LOC105158890, LOC105158891, LOC105158893, LOC105158897, LOC105158898, LOC105158903, LOC105158914, LOC105158921, LOC105158933, LOC105158941, LOC105158945, LOC105158946, LOC105158947, LOC105158950, LOC105158951, LOC105158952, LOC105158968, LOC105158971, LOC105158992, LOC105158994, LOC105159000, LOC105159007, LOC105159021,
LOC105159031, LOC105159043, LOC105159047, LOC105159069, LOC105159070, LOC105159078, LOC105159079, LOC105159082, LOC105159085, LOC105159096, LOC105159102, LOC105159105, LOC105159106, LOC105159108, LOC105159112, LOC105159113, LOC105159119, LOC105159120, LOC105159125, LOC105159134, LOC105159139, LOC105159148, LOC105159149, LOC105159151, LOC105159152,
LOC105159156, LOC105159161, LOC105159163, LOC105159166, LOC105159169, LOC105159178, LOC105159179, LOC105159198, LOC105159209, LOC105159231, LOC105159233, LOC105159235, LOC105159241, LOC105159254, LOC105159258, LOC105159259, LOC105159260, LOC105159261, LOC105159264, LOC105159266, LOC105159275, LOC105159308, LOC105159317, LOC105159319, LOC105159324,
LOC105159326, LOC105159328, LOC105159333, LOC105159334, LOC105159341, LOC105159361, LOC105159365, LOC105159367, LOC105159369, LOC105159373, LOC105159377, LOC105159380, LOC105159393, LOC105159397, LOC105159406, LOC105159411, LOC105159412, LOC105159417, LOC105159428, LOC105159431, LOC105159436, LOC105159443, LOC105159444, LOC105159452, LOC105159460,
LOC105159465, LOC105159466, LOC105159467, LOC105159468, LOC105159473, LOC105159475, LOC105159477, LOC105159482, LOC105159483, LOC105159486, LOC105159487, LOC105159489, LOC105159490, LOC105159494, LOC105159496, LOC105159503, LOC105159510, LOC105159516, LOC105159517, LOC105159522, LOC105159524, LOC105159525, LOC105159528, LOC105159531, LOC105159541,
LOC105159564, LOC105159568, LOC105159581, LOC105159589, LOC105159606, LOC105159620, LOC105159627, LOC105159628, LOC105159630, LOC105159631, LOC105159642, LOC105159653, LOC105159667, LOC105159679, LOC105159684, LOC105159694, LOC105159703, LOC105159714, LOC105159718, LOC105159719, LOC105159724, LOC105159727, LOC105159738, LOC105159739, LOC105159740,
LOC105159746, LOC105159753, LOC105159754, LOC105159765, LOC105159781, LOC105159794, LOC105159805, LOC105159806, LOC105159807, LOC105159812, LOC105159820, LOC105159850, LOC105159874, LOC105159875, LOC105159892, LOC105159896, LOC105159897, LOC105159900, LOC105159914, LOC105159919, LOC105159923, LOC105159928, LOC105159930, LOC105159932, LOC105159934,
LOC105159946, LOC105159967, LOC105159968, LOC105159975, LOC105159984, LOC105159986, LOC105159995, LOC105159998, LOC105159999, LOC105160007, LOC105160008, LOC105160015, LOC105160018, LOC105160028, LOC105160031, LOC105160034, LOC105160035, LOC105160039, LOC105160061, LOC105160074, LOC105160084, LOC105160089, LOC105160091, LOC105160100, LOC105160102,
LOC105160116, LOC105160117, LOC105160118, LOC105160123, LOC105160139, LOC105160140, LOC105160166, LOC105160168, LOC105160170, LOC105160173, LOC105160193, LOC105160203, LOC105160211, LOC105160212, LOC105160215, LOC105160216, LOC105160217, LOC105160224, LOC105160232, LOC105160235, LOC105160240, LOC105160262, LOC105160273, LOC105160282, LOC105160289,
LOC105160291, LOC105160292, LOC105160301, LOC105160303, LOC105160304, LOC105160306, LOC105160314, LOC105160322, LOC105160324, LOC105160331, LOC105160346, LOC105160356, LOC105160364, LOC105160371, LOC105160379, LOC105160383, LOC105160387, LOC105160390, LOC105160393, LOC105160398, LOC105160404, LOC105160406, LOC105160422, LOC105160430, LOC105160436,
LOC105160465, LOC105160470, LOC105160484, LOC105160491, LOC105160493, LOC105160499, LOC105160505, LOC105160512, LOC105160518, LOC105160524, LOC105160528, LOC105160543, LOC105160552, LOC105160560, LOC105160562, LOC105160566, LOC105160587, LOC105160593, LOC105160595, LOC105160597, LOC105160602, LOC105160606, LOC105160621, LOC105160623, LOC105160625,
LOC105160651, LOC105160654, LOC105160660, LOC105160670, LOC105160677, LOC105160691, LOC105160696, LOC105160698, LOC105160704, LOC105160710, LOC105160713, LOC105160714, LOC105160725, LOC105160729, LOC105160732, LOC105160733, LOC105160768, LOC105160769, LOC105160770, LOC105160774, LOC105160776, LOC105160778, LOC105160792, LOC105160795, LOC105160804,
LOC105160811, LOC105160815, LOC105160819, LOC105160822, LOC105160827, LOC105160828, LOC105160836, LOC105160838, LOC105160851, LOC105160880, LOC105160889, LOC105160890, LOC105160907, LOC105160918, LOC105160937, LOC105160939, LOC105160941, LOC105160944, LOC105160954, LOC105160968, LOC105160981, LOC105160984, LOC105160987, LOC105161000, LOC105161003,
LOC105161007, LOC105161015, LOC105161020, LOC105161029, LOC105161039, LOC105161040, LOC105161049, LOC105161053, LOC105161057, LOC105161093, LOC105161094, LOC105161106, LOC105161112, LOC105161119, LOC105161125, LOC105161130, LOC105161140, LOC105161151, LOC105161154, LOC105161160, LOC105161175, LOC105161179, LOC105161180, LOC105161197, LOC105161198,
LOC105161216, LOC105161223, LOC105161227, LOC105161230, LOC105161232, LOC105161234, LOC105161236, LOC105161239, LOC105161242, LOC105161251, LOC105161253, LOC105161254, LOC105161281, LOC105161285, LOC105161303, LOC105161310, LOC105161316, LOC105161328, LOC105161333, LOC105161350, LOC105161357, LOC105161363, LOC105161366, LOC105161368, LOC105161377,
LOC105161379, LOC105161380, LOC105161385, LOC105161389, LOC105161393, LOC105161395, LOC105161407, LOC105161410, LOC105161418, LOC105161422, LOC105161423, LOC105161430, LOC105161435, LOC105161439, LOC105161441, LOC105161443, LOC105161447, LOC105161451, LOC105161452, LOC105161463, LOC105161464, LOC105161467, LOC105161476, LOC105161489, LOC105161505,
LOC105161506, LOC105161508, LOC105161522, LOC105161524, LOC105161528, LOC105161531, LOC105161537, LOC105161540, LOC105161547, LOC105161548, LOC105161557, LOC105161560, LOC105161563, LOC105161571, LOC105161573, LOC105161578, LOC105161581, LOC105161588, LOC105161600, LOC105161608, LOC105161626, LOC105161631, LOC105161635, LOC105161636, LOC105161640,
LOC105161641, LOC105161650, LOC105161670, LOC105161671, LOC105161678, LOC105161680, LOC105161681, LOC105161692, LOC105161701, LOC105161703, LOC105161707, LOC105161710, LOC105161712, LOC105161720, LOC105161740, LOC105161743, LOC105161756, LOC105161757, LOC105161758, LOC105161764, LOC105161777, LOC105161778, LOC105161780, LOC105161802, LOC105161803,
LOC105161812, LOC105161814, LOC105161816, LOC105161823, LOC105161824, LOC105161830, LOC105161838, LOC105161843, LOC105161844, LOC105161850, LOC105161852, LOC105161874, LOC105161887, LOC105161888, LOC105161889, LOC105161892, LOC105161894, LOC105161898, LOC105161901, LOC105161919, LOC105161932, LOC105161933, LOC105161937, LOC105161939, LOC105161949,
LOC105161950, LOC105161952, LOC105161960, LOC105161968, LOC105161969, LOC105161983, LOC105161991, LOC105162001, LOC105162002, LOC105162016, LOC105162018, LOC105162021, LOC105162022, LOC105162026, LOC105162029, LOC105162035, LOC105162036, LOC105162043, LOC105162046, LOC105162065, LOC105162077, LOC105162091, LOC105162095, LOC105162103, LOC105162105,
LOC105162120, LOC105162131, LOC105162138, LOC105162145, LOC105162148, LOC105162155, LOC105162161, LOC105162163, LOC105162166, LOC105162167, LOC105162169, LOC105162180, LOC105162189, LOC105162196, LOC105162207, LOC105162209, LOC105162216, LOC105162236, LOC105162238, LOC105162239, LOC105162241, LOC105162242, LOC105162251, LOC105162255, LOC105162263,
LOC105162296, LOC105162297, LOC105162299, LOC105162305, LOC105162311, LOC105162325, LOC105162346, LOC105162352, LOC105162354, LOC105162357, LOC105162363, LOC105162367, LOC105162375, LOC105162376, LOC105162396, LOC105162410, LOC105162413, LOC105162415, LOC105162433, LOC105162441, LOC105162453, LOC105162459, LOC105162467, LOC105162473, LOC105162478,
LOC105162492, LOC105162505, LOC105162507, LOC105162509, LOC105162525, LOC105162535, LOC105162536, LOC105162538, LOC105162541, LOC105162542, LOC105162562, LOC105162568, LOC105162588, LOC105162589, LOC105162590, LOC105162600, LOC105162614, LOC105162621, LOC105162627, LOC105162630, LOC105162633, LOC105162640, LOC105162641, LOC105162644, LOC105162645,
LOC105162649, LOC105162657, LOC105162660, LOC105162663, LOC105162681, LOC105162682, LOC105162688, LOC105162690, LOC105162692, LOC105162693, LOC105162706, LOC105162713, LOC105162720, LOC105162727, LOC105162737, LOC105162739, LOC105162740, LOC105162744, LOC105162749, LOC105162755, LOC105162768, LOC105162775, LOC105162776, LOC105162807, LOC105162810,
LOC105162812, LOC105162822, LOC105162826, LOC105162837, LOC105162841, LOC105162845, LOC105162865, LOC105162879, LOC105162884, LOC105162891, LOC105162897, LOC105162900, LOC105162905, LOC105162927, LOC105162942, LOC105162945, LOC105162956, LOC105162976, LOC105162978, LOC105162997, LOC105163003, LOC105163005, LOC105163006, LOC105163009, LOC105163014,
LOC105163027, LOC105163031, LOC105163037, LOC105163040, LOC105163041, LOC105163049, LOC105163056, LOC105163057, LOC105163059, LOC105163072, LOC105163079, LOC105163083, LOC105163087, LOC105163091, LOC105163094, LOC105163099, LOC105163101, LOC105163108, LOC105163116, LOC105163120, LOC105163121, LOC105163145, LOC105163159, LOC105163160, LOC105163166,
LOC105163174, LOC105163175, LOC105163176, LOC105163197, LOC105163202, LOC105163207, LOC105163230, LOC105163244, LOC105163247, LOC105163251, LOC105163254, LOC105163256, LOC105163264, LOC105163269, LOC105163274, LOC105163296, LOC105163297, LOC105163298, LOC105163302, LOC105163303, LOC105163308, LOC105163312, LOC105163314, LOC105163320, LOC105163321,
LOC105163322, LOC105163323, LOC105163326, LOC105163337, LOC105163338, LOC105163348, LOC105163349, LOC105163354, LOC105163364, LOC105163370, LOC105163372, LOC105163392, LOC105163407, LOC105163410, LOC105163416, LOC105163436, LOC105163438, LOC105163445, LOC105163448, LOC105163450, LOC105163455, LOC105163460, LOC105163464, LOC105163465, LOC105163473,
LOC105163478, LOC105163484, LOC105163485, LOC105163490, LOC105163497, LOC105163499, LOC105163503, LOC105163508, LOC105163511, LOC105163513, LOC105163517, LOC105163518, LOC105163521, LOC105163530, LOC105163536, LOC105163546, LOC105163567, LOC105163589, LOC105163594, LOC105163611, LOC105163628, LOC105163632, LOC105163637, LOC105163640, LOC105163653,
LOC105163656, LOC105163659, LOC105163669, LOC105163670, LOC105163701, LOC105163703, LOC105163714, LOC105163720, LOC105163723, LOC105163726, LOC105163737, LOC105163740, LOC105163741, LOC105163746, LOC105163751, LOC105163757, LOC105163762, LOC105163771, LOC105163773, LOC105163780, LOC105163787, LOC105163789, LOC105163793, LOC105163798, LOC105163809,
LOC105163810, LOC105163834, LOC105163839, LOC105163852, LOC105163856, LOC105163858, LOC105163869, LOC105163872, LOC105163885, LOC105163886, LOC105163889, LOC105163900, LOC105163904, LOC105163908, LOC105163921, LOC105163927, LOC105163931, LOC105163942, LOC105163952, LOC105163954, LOC105163957, LOC105163961, LOC105163981, LOC105163987, LOC105163994,
LOC105164002, LOC105164009, LOC105164010, LOC105164015, LOC105164022, LOC105164025, LOC105164040, LOC105164049, LOC105164058, LOC105164076, LOC105164077, LOC105164085, LOC105164090, LOC105164099, LOC105164104, LOC105164112, LOC105164116, LOC105164119, LOC105164143, LOC105164158, LOC105164161, LOC105164164, LOC105164167, LOC105164168, LOC105164179,
LOC105164184, LOC105164191, LOC105164198, LOC105164211, LOC105164212, LOC105164231, LOC105164240, LOC105164243, LOC105164259, LOC105164261, LOC105164272, LOC105164274, LOC105164277, LOC105164284, LOC105164285, LOC105164287, LOC105164289, LOC105164291, LOC105164295, LOC105164298, LOC105164300, LOC105164306, LOC105164307, LOC105164315, LOC105164316,
LOC105164325, LOC105164331, LOC105164337, LOC105164340, LOC105164342, LOC105164343, LOC105164350, LOC105164356, LOC105164358, LOC105164372, LOC105164375, LOC105164386, LOC105164402, LOC105164415, LOC105164417, LOC105164419, LOC105164424, LOC105164431, LOC105164449, LOC105164455, LOC105164469, LOC105164477, LOC105164481, LOC105164491, LOC105164502,
LOC105164505, LOC105164509, LOC105164531, LOC105164533, LOC105164538, LOC105164540, LOC105164543, LOC105164546, LOC105164557, LOC105164563, LOC105164572, LOC105164573, LOC105164580, LOC105164585, LOC105164588, LOC105164590, LOC105164592, LOC105164598, LOC105164629, LOC105164634, LOC105164640, LOC105164643, LOC105164645, LOC105164652, LOC105164654,
LOC105164656, LOC105164663, LOC105164666, LOC105164667, LOC105164670, LOC105164676, LOC105164679, LOC105164684, LOC105164689, LOC105164695, LOC105164696, LOC105164705, LOC105164712, LOC105164721, LOC105164732, LOC105164733, LOC105164738, LOC105164739, LOC105164741, LOC105164743, LOC105164747, LOC105164750, LOC105164753, LOC105164759, LOC105164761,
LOC105164776, LOC105164781, LOC105164782, LOC105164783, LOC105164788, LOC105164794, LOC105164797, LOC105164805, LOC105164806, LOC105164810, LOC105164824, LOC105164826, LOC105164830, LOC105164835, LOC105164839, LOC105164848, LOC105164853, LOC105164861, LOC105164862, LOC105164871, LOC105164872, LOC105164876, LOC105164886, LOC105164888, LOC105164896,
LOC105164899, LOC105164901, LOC105164910, LOC105164915, LOC105164925, LOC105164926, LOC105164927, LOC105164931, LOC105164932, LOC105164937, LOC105164938, LOC105164939, LOC105164952, LOC105164959, LOC105164960, LOC105164966, LOC105164967, LOC105164980, LOC105164981, LOC105164984, LOC105164985, LOC105164994, LOC105165009, LOC105165016, LOC105165026,
LOC105165048, LOC105165049, LOC105165057, LOC105165059, LOC105165075, LOC105165078, LOC105165089, LOC105165091, LOC105165109, LOC105165110, LOC105165112, LOC105165113, LOC105165116, LOC105165119, LOC105165124, LOC105165141, LOC105165142, LOC105165143, LOC105165144, LOC105165150, LOC105165155, LOC105165164, LOC105165170, LOC105165172, LOC105165177,
LOC105165181, LOC105165182, LOC105165187, LOC105165188, LOC105165190, LOC105165203, LOC105165204, LOC105165209, LOC105165223, LOC105165230, LOC105165244, LOC105165248, LOC105165249, LOC105165254, LOC105165262, LOC105165263, LOC105165267, LOC105165283, LOC105165296, LOC105165298, LOC105165310, LOC105165311, LOC105165314, LOC105165317, LOC105165326,
LOC105165332, LOC105165356, LOC105165359, LOC105165369, LOC105165376, LOC105165389, LOC105165393, LOC105165411, LOC105165415, LOC105165418, LOC105165421, LOC105165424, LOC105165425, LOC105165456, LOC105165459, LOC105165463, LOC105165464, LOC105165470, LOC105165471, LOC105165474, LOC105165483, LOC105165490, LOC105165495, LOC105165511, LOC105165513,
LOC105165516, LOC105165518, LOC105165521, LOC105165528, LOC105165542, LOC105165545, LOC105165549, LOC105165553, LOC105165568, LOC105165576, LOC105165582, LOC105165592, LOC105165608, LOC105165609, LOC105165623, LOC105165624, LOC105165635, LOC105165636, LOC105165638, LOC105165654, LOC105165660, LOC105165664, LOC105165669, LOC105165685, LOC105165689,
LOC105165691, LOC105165705, LOC105165714, LOC105165723, LOC105165741, LOC105165746, LOC105165754, LOC105165766, LOC105165769, LOC105165774, LOC105165775, LOC105165779, LOC105165783, LOC105165787, LOC105165793, LOC105165797, LOC105165805, LOC105165815, LOC105165822, LOC105165828, LOC105165834, LOC105165840, LOC105165874, LOC105165890, LOC105165906,
LOC105165939, LOC105165941, LOC105165961, LOC105165976, LOC105165981, LOC105166009, LOC105166014, LOC105166015, LOC105166021, LOC105166034, LOC105166035, LOC105166043, LOC105166052, LOC105166068, LOC105166079, LOC105166080, LOC105166081, LOC105166090, LOC105166103, LOC105166104, LOC105166107, LOC105166110, LOC105166117, LOC105166122, LOC105166125,
LOC105166132, LOC105166133, LOC105166134, LOC105166143, LOC105166149, LOC105166156, LOC105166157, LOC105166174, LOC105166182, LOC105166190, LOC105166195, LOC105166197, LOC105166212, LOC105166213, LOC105166223, LOC105166243, LOC105166254, LOC105166262, LOC105166266, LOC105166267, LOC105166268, LOC105166269, LOC105166276, LOC105166282, LOC105166290,
LOC105166293, LOC105166326, LOC105166333, LOC105166339, LOC105166352, LOC105166355, LOC105166360, LOC105166364, LOC105166368, LOC105166370, LOC105166389, LOC105166398, LOC105166404, LOC105166406, LOC105166409, LOC105166423, LOC105166425, LOC105166431, LOC105166434, LOC105166439, LOC105166456, LOC105166457, LOC105166460, LOC105166463, LOC105166464,
LOC105166465, LOC105166475, LOC105166504, LOC105166506, LOC105166520, LOC105166525, LOC105166528, LOC105166531, LOC105166533, LOC105166534, LOC105166535, LOC105166538, LOC105166539, LOC105166542, LOC105166551, LOC105166584, LOC105166589, LOC105166592, LOC105166594, LOC105166610, LOC105166611, LOC105166619, LOC105166622, LOC105166630, LOC105166633,
LOC105166635, LOC105166637, LOC105166639, LOC105166643, LOC105166652, LOC105166659, LOC105166660, LOC105166665, LOC105166670, LOC105166689, LOC105166691, LOC105166706, LOC105166713, LOC105166716, LOC105166725, LOC105166740, LOC105166748, LOC105166752, LOC105166756, LOC105166763, LOC105166769, LOC105166770, LOC105166776, LOC105166779, LOC105166781,
LOC105166789, LOC105166797, LOC105166809, LOC105166818, LOC105166830, LOC105166844, LOC105166847, LOC105166853, LOC105166862, LOC105166868, LOC105166876, LOC105166886, LOC105166897, LOC105166900, LOC105166904, LOC105166911, LOC105166924, LOC105166944, LOC105166945, LOC105166952, LOC105166956, LOC105166962, LOC105166967, LOC105166968, LOC105166973,
LOC105166974, LOC105166975, LOC105166977, LOC105166983, LOC105166985, LOC105166990, LOC105166992, LOC105167012, LOC105167019, LOC105167020, LOC105167025, LOC105167031, LOC105167044, LOC105167045, LOC105167053, LOC105167054, LOC105167068, LOC105167072, LOC105167081, LOC105167092, LOC105167099, LOC105167106, LOC105167114, LOC105167116, LOC105167132,
LOC105167135, LOC105167137, LOC105167138, LOC105167139, LOC105167144, LOC105167148, LOC105167151, LOC105167152, LOC105167154, LOC105167159, LOC105167161, LOC105167162, LOC105167165, LOC105167177, LOC105167178, LOC105167179, LOC105167180, LOC105167182, LOC105167183, LOC105167188, LOC105167194, LOC105167195, LOC105167197, LOC105167210, LOC105167236,
LOC105167238, LOC105167242, LOC105167244, LOC105167254, LOC105167256, LOC105167269, LOC105167285, LOC105167286, LOC105167288, LOC105167293, LOC105167305, LOC105167310, LOC105167312, LOC105167314, LOC105167331, LOC105167332, LOC105167337, LOC105167339, LOC105167353, LOC105167355, LOC105167358, LOC105167361, LOC105167369, LOC105167372, LOC105167373,
LOC105167387, LOC105167388, LOC105167408, LOC105167409, LOC105167414, LOC105167415, LOC105167421, LOC105167422, LOC105167425, LOC105167438, LOC105167447, LOC105167459, LOC105167474, LOC105167495, LOC105167513, LOC105167514, LOC105167516, LOC105167517, LOC105167519, LOC105167533, LOC105167536, LOC105167538, LOC105167540, LOC105167542, LOC105167552,
LOC105167558, LOC105167562, LOC105167575, LOC105167585, LOC105167602, LOC105167609, LOC105167612, LOC105167622, LOC105167624, LOC105167632, LOC105167634, LOC105167654, LOC105167659, LOC105167679, LOC105167680, LOC105167690, LOC105167702, LOC105167715, LOC105167745, LOC105167746, LOC105167747, LOC105167755, LOC105167756, LOC105167759, LOC105167763,
LOC105167768, LOC105167773, LOC105167781, LOC105167783, LOC105167784, LOC105167787, LOC105167807, LOC105167811, LOC105167823, LOC105167827, LOC105167829, LOC105167831, LOC105167833, LOC105167841, LOC105167843, LOC105167844, LOC105167847, LOC105167848, LOC105167851, LOC105167857, LOC105167865, LOC105167901, LOC105167921, LOC105167923, LOC105167928,
LOC105167939, LOC105167948, LOC105167956, LOC105167959, LOC105167964, LOC105167967, LOC105167982, LOC105167984, LOC105167985, LOC105167986, LOC105167989, LOC105167997, LOC105168008, LOC105168015, LOC105168026, LOC105168029, LOC105168048, LOC105168049, LOC105168050, LOC105168060, LOC105168072, LOC105168083, LOC105168087, LOC105168095, LOC105168098
